EMBL GEMs Marinovum algicola DG 898: genome-scale metabolic model of Marinovum algicola DG 898
Built automatically with CarveMe from the RefSeq genome (Machado et al. 2018, PMID 30192979).

The model has 1795 reactions, 1268 metabolites and 1028 genes. Metabolites by compartment: cytosol 900, periplasm 197, extracellular space 171.
The model file names no subsystems; reactions are grouped by the subsystem or pathway that their identifiers have in BiGG, VMH, KEGG or MetaCyc, so a group may be only a fragment of its pathway.

Subsystems (reactions, genes):
- Exchange and demand reactions: 172, 0
- Cofactor and Prosthetic Group Biosynthesis: 136, 121
- Glycerophospholipid metabolism: 120, 19
- Transport, Inner Membrane: 116, 103
- Cell Envelope Biosynthesis: 110, 53
- Alternate Carbon Metabolism: 110, 123
- Nucleotide Salvage Pathway: 100, 53
- Transport, Outer Membrane Porin: 81, 5
- Transport: 73, 97
- Membrane Lipid Metabolism: 59, 46
- Inorganic Ion Transport and Metabolism: 43, 32
- Arginine and proline metabolism: 36, 35
- Murein Recycling: 30, 23
- Oxidative Phosphorylation: 27, 28
- PHAs Metabolism: 24, 2
- Glycolysis / Gluconeogenesis: 24, 33
- Purine and Pyrimidine Biosynthesis: 23, 22
- Valine, leucine, and isoleucine metabolism: 21, 25
- Tyrosine, Tryptophan, and Phenylalanine Metabolism: 19, 27
- Transport, Outer Membrane: 18, 6
- Transport, extracellular: 18, 8
- Methionine Metabolism: 18, 14
- Lysine metabolism: 16, 11
- Reactions with no subsystem: 16, 10
- Histidine metabolism: 15, 20
- Lipopolysaccharide Biosynthesis / Recycling: 15, 10
- Carbohydrates and related molecules: 13, 8
- Threonine and Lysine Metabolism: 13, 17
- Folate Metabolism: 13, 20
- Amino acids and related molecules: 12, 9
- Pentose phosphate pathway: 12, 15
- Citric Acid Cycle: 11, 14
- Cysteine Metabolism: 11, 19
- Murein Biosynthesis: 11, 10
- Pyruvate metabolism: 10, 14
- Membrane Metabolism: 10, 1
- Phosphate and sulfur: 8, 2
- Glycine and Serine Metabolism: 8, 13
- 4 hydroxyphenylacetate catabolism: 7, 6
- Tyrosine metabolism: 7, 6
- Nucleotides and nucleic acids: 7, 6
- Aromatic Compounds Degradation, B Ketoadipate pathway: 7, 5
- Valine, leucine and isoleucine degradation: 7, 6
- Lipids: 6, 4
- Butanoate metabolism: 6, 5
- Nitrogen metabolism: 6, 9
- Aromatic Compound degradation: 6, 2
- Alanine and Aspartate Metabolism: 5, 10
- Central Metabolism: 5, 9
- Glutamate metabolism: 5, 10
- Anaplerotic Reactions: 5, 7
- NAD Metabolism: 5, 5
- Vitamins and Cofactor Biosynthesis: 4, 4
- Amino Acid Metabolism: 4, 5
- Sulfur metabolism: 4, 3
- Methylglyoxal Metabolism: 4, 10
- Fatty acid synthesis: 4, 2
- Glycine, serine, alanine, and threonine metabolism: 4, 4
- Fatty Acid Degradation: 3, 6
- Riboflavin metabolism: 3, 4
- Propanoate metabolism: 3, 4
- Nucleotide Metabolism: 3, 4
- TCA cycle: 3, 4
- Glycerolipid metabolism: 3, 6
- ATP-driven transport: 3, 9
- Membrane bioenergetics: 3, 1
- Pyrimidine catabolism: 3, 2
- Polyprenyl Metabolism: 3, 2
- Fatty acid activation: 3, 6
- Fatty Acid Metabolism: 3, 0
- Fructose and mannose metabolism: 3, 4
- Galactose metabolism: 3, 2
- Energy Metabolism: 3, 4
- Pyrimidine metabolism: 3, 2
- Pentose and glucuronate interconversions: 3, 2
- Nucleotides: 2, 2
- Redox Metabolism: 2, 3
- Purine metabolism: 2, 2
- Glycine, serine and threonine metabolism: 2, 2
- Alternate Carbon and Nitrogen source, Amines and Polyamines Metabolism: 2, 3
- Glycerolipid Synthesis: 2, 1
- Other Amino Acid Metabolism: 2, 4
- Folate biosynthesis: 2, 1
- Putative Transporters: 2, 0
- Glyoxylate and dicarboxylate metabolism: 2, 6
- Glyoxylate Metabolism: 2, 3
- Biomass and maintenance functions: 2, 3
- Gluconeogenesis: 2, 3
- Phenylalanine metabolism: 2, 1
- Respiration: 2, 2
- Benzoate degradation: 1, 3
- Urea cycle and metabolism of amino groups: 1, 1
- Alternate Carbon, Butanediol Metabolism: 1, 4
- Pyruvate Met: 1, 1
- Coenzymes and prosthetic groups: 1, 1
- Purine metabolism (De novo): 1, 2
- IMP Biosynthesis: 1, 0
- Stickland Reaction: 1, 1
- Other function: 1, 1
- Tetrahydrobiopterin: 1, 0
- Methane metabolism: 1, 3
- Photosynthesis: 1, 0
- Glycolysis: 1, 2
- One carbon pool by folate: 1, 1
- Calvin cycle/Pentose phosphate pathway: 1, 1
- Terpenoid backbone biosynthesis: 1, 1
- Fatty acid elongation: 1, 2
- Starch and sucrose metabolism: 1, 1
- Inositol phosphate metabolism: 1, 1
- 1 2 Propanediol Catabolism: 1, 1
- Inositol Metabolism: 1, 1
- Other: 1, 0
- Glutathione metabolism: 1, 2
- ORN transport: 1, 4
- Homogentisate Pathway: 1, 1
- Secondary transporters: 1, 0
- Cofactor Metabolism: 1, 0
- Alanine, aspartate and glutamate metabolism: 1, 1
- Oxidoreduction of electron transfer metabolites: 1, 1
- SUCC transport: 1, 1
- Cofactor and Prosthetic Group Metabolism: 1, 3
- Tryptophan metabolism: 1, 3
- UREA CYCLE: 1, 7
- Transport, ABC system: 1, 5

Biomass reaction Biomass reaction: 0.000215957 10-Formyltetrahydrofolate + 0.497466 L-Alanine + 0.000215957 S-Adenosyl-L-methionine + 0.286451 L-Arginine + 0.233442 L-Asparagine + 0.233442 L-Aspartate + 52.4155 ATP + 0.00504062 Calcium + 0.00504062 Chloride + 0.000557809 Coenzyme A + 9.68419e-05 Co2+ + 0.129292 CTP + 0.000686609 Cu2+ + 0.0886878 L-Cysteine + 0.0253397 DATP + 0.0261638 DCTP + 0.0261638 DGTP + 0.0253397 DTTP + 0.000215957 Flavin adenine dinucleotide oxidized + 0.00650293 Fe2+ + 0.00756142 Fe3+ + 0.254849 L-Glutamine + 0.254849 L-Glutamate + 0.59329 Glycine + 0.208303 GTP + 47.0666 H2O + 0.0917461 L-Histidine + 0.281354 L-Isoleucine + 0.189029 Potassium + 0.436303 L-Leucine + 0.332324 L-Lysine + 0.148832 L-Methionine + 0.00840103 Magnesium + 0.000215957 5,10-Methylenetetrahydrofolate + 0.000669178 Mn2+ + 9.68419e-05 Menaquinol 8 + 0.00177318 Nicotinamide adenine dinucleotide + 0.000432883 Nicotinamide adenine dinucleotide phosphate + 0.179414 L-Phenylalanine + 0.214074 L-Proline + 0.000215957 Pyridoxal 5'-phosphate + 0.000215957 Riboflavin + 0.208977 L-Serine + 0.004201 Sulfate + 0.000215957 5,6,7,8-Tetrahydrofolate + 0.000215957 Thiamine diphosphate + 0.245675 L-Threonine + 0.0550478 L-Tryptophan + 0.133541 L-Tyrosine + 0.0968419 Undecaprenyl-diphospho-N-acetylmuramoyl-(N-acetylglucosamine)-L-ala-D-glu-meso-2,6-diaminopimeloyl-D-ala-D-ala + 0.139553 UTP + 0.409798 L-Valine + 0.000330231 Zinc => 52.2462 ADP + 52.2462 H+ + 52.242 Phosphate + 0.749462 Diphosphate